Protein lipoylation via endogenous pathway in Aliirhizobium cellulosilyticum

Class: Protein modification. Proteins placed by automatic annotation (unreviewed entries).

Sub-pathway: protein N(6)-(lipoyl)lysine from octanoyl-[acyl-carrier-protein]
Step 1 of 2: lipoyl(octanoyl) transferase (EC 2.3.1.181). Genes: lipB (GGE31_000578, A0A7W6UUW4)
  octanoyl-[ACP] + L-lysyl-[protein] = N(6)-octanoyl-L-lysyl-[protein] + holo-[ACP] + H(+) [RHEA:17665]
Step 2 of 2: lipoyl synthase (EC 2.8.1.8). Genes: lipA (GGE31_000630, A0A7W6Y0E9)
  [[Fe-S] cluster scaffold protein carrying a second [4Fe-4S](2+) cluster] + N(6)-octanoyl-L-lysyl-[protein] + 2 oxidized [2Fe-2S]-[ferredoxin] + 2 S-adenosyl-L-methionine + 4 H(+) = [[Fe-S] cluster scaffold protein] + N(6)-[(R)-dihydrolipoyl]-L-lysyl-[protein] + 4 Fe(3+) + 2 hydrogen sulfide + 2 5'-deoxyadenosine + 2 L-methionine + 2 reduced [2Fe-2S]-[ferredoxin] [RHEA:16585]
